Idiopathic Generalized Epilepsy 16
Mus musculus, Rat Genome Database disease ontology annotations

Identifier: DOID:9004958
Synonyms: EIG16; idiopathic generalized epilepsy, susceptibility to, 16
Parent terms: is a Idiopathic Generalized Epilepsy
Evidence codes: ISO sequence orthology

Genes annotated directly (1):
- Kcnma1 (potassium large conductance calcium-activated channel, subfamily M, alpha member 1): ISO from OMIM; ISO from ClinVar PMID:25741868
